Tricarboxylic acid cycle in Mycobacterium leprae TN

Class: Carbohydrate metabolism. Proteins placed by automatic annotation (unreviewed entries).

Sub-pathway: isocitrate from oxaloacetate
Step 1 of 2: citrate synthase (unknown stereospecificity) (EC 2.3.3.16); citrate (Si)-synthase (EC 2.3.3.1). Genes: gltA2 (ML2130, Q7APY8)
  oxaloacetate + acetyl-CoA + H2O = citrate + CoA + H(+) [RHEA:16845]
Step 2 of 2: aconitate hydratase (EC 4.2.1.3); 2-methylisocitrate dehydratase (EC 4.2.1.99). Genes: acn (ML1814, Q9CBL3)
  citrate = D-threo-isocitrate [RHEA:10336]
  (2S,3R)-3-hydroxybutane-1,2,3-tricarboxylate = 2-methyl-cis-aconitate + H2O [RHEA:17941]

Sub-pathway: succinate from succinyl-CoA (ligase route)
Step 1 of 1: succinate--CoA ligase (ADP-forming) (EC 6.2.1.5); succinate--CoA ligase (GDP-forming) (EC 6.2.1.4). Genes: sucD (ML0156, Q7AQN6)
  succinate + ATP + CoA = succinyl-CoA + ADP + phosphate [RHEA:17661]
  GTP + succinate + CoA = succinyl-CoA + GDP + phosphate [RHEA:22120]

Sub-pathway: fumarate from succinate (eukaryal route)
Step 1 of 1: succinate dehydrogenase (EC 1.3.5.1). Genes: sdhA (ML0697, Q9CCM1)
  a quinone + succinate = fumarate + a quinol [RHEA:40523]

Sub-pathway: (S)-malate from fumarate
Step 1 of 1: fumarate hydratase (EC 4.2.1.2). Genes: fum (ML1947, Q7AQ14)
  (S)-malate = fumarate + H2O [RHEA:12460]
